Regulon: MDP0000314765 targets (part 10 of 10)
Species: Malus domestica
Database: PlantRegMap
Method: promoter scan with the factor's binding motif, no further support

Genes with the motif in their promoter, continued:
MDP0000211777 MDP0000244208 MDP0000164414 MDP0000333926 MDP0000943426 MDP0000315078 MDP0000881125 MDP0000151184 MDP0000682739 MDP0000888095 MDP0000166644 MDP0000178524 MDP0000357449 MDP0000311632 MDP0000194603 MDP0000149947 MDP0000173449 MDP0000212174 MDP0000807087 MDP0000549134 MDP0000138340 MDP0000134492 MDP0000215925 MDP0000141727 MDP0000150483
MDP0000174754 MDP0000223670 MDP0000303449 MDP0000599367 MDP0000308057 MDP0000328145 MDP0000233373 MDP0000853497 MDP0000153253 MDP0000160957 MDP0000853500 MDP0000179284 MDP0000164000 MDP0000136703 MDP0000192967 MDP0000246689 MDP0000837997 MDP0000299519 MDP0000291616 MDP0000320465 MDP0000155259 MDP0000346621 MDP0000274200 MDP0000311868 MDP0000723984
MDP0000285083 MDP0000309999 MDP0000138552 MDP0000745371 MDP0000793548 MDP0000138788 MDP0000306213 MDP0000944281 MDP0000265637 MDP0000591836 MDP0000219474 MDP0000441764 MDP0000711806 MDP0000120623 MDP0000324950 MDP0000127844 MDP0000697638 MDP0000231072 MDP0000134565 MDP0000606526 MDP0000214838 MDP0000187766 MDP0000942275 MDP0000135122 MDP0000121178
MDP0000241829 MDP0000134249 MDP0000256828 MDP0000234464 MDP0000548560 MDP0000268550 MDP0000172953 MDP0000499284 MDP0000164104 MDP0000239289 MDP0000151248 MDP0000086480 MDP0000260107 MDP0000168903 MDP0000873861 MDP0000939633 MDP0000199524 MDP0000299064 MDP0000167445 MDP0000772278 MDP0000168957 MDP0000150429 MDP0000827125 MDP0000917209 MDP0000293963
MDP0000163246 MDP0000951215 MDP0000151066 MDP0000160831 MDP0000827937 MDP0000132875 MDP0000473309 MDP0000850569 MDP0000301658 MDP0000163464 MDP0000284466 MDP0000573537 MDP0000145007 MDP0000646566 MDP0000131303 MDP0000297583 MDP0000211560 MDP0000323539 MDP0000348818 MDP0000207280 MDP0000763497 MDP0000730456 MDP0000494013 MDP0000313662 MDP0000242072
MDP0000361567 MDP0000133407 MDP0000281628 MDP0000124078 MDP0000249111 MDP0000280819 MDP0000269776 MDP0000243645 MDP0000119756 MDP0000388854 MDP0000309729 MDP0000214483 MDP0000573752 MDP0000808772 MDP0000220705 MDP0000217952 MDP0000130864 MDP0000948983 MDP0000176819 MDP0000298491 MDP0000243418 MDP0000319574 MDP0000361173 MDP0000287544 MDP0000789056
MDP0000154589 MDP0000358125 MDP0000354082 MDP0000764147 MDP0000174128 MDP0000282105 MDP0000317729 MDP0000819808 MDP0000217718 MDP0000234728 MDP0000245031 MDP0000675452 MDP0000216976 MDP0000713910 MDP0000626382 MDP0000292177 MDP0000162193 MDP0000145305 MDP0000175244 MDP0000061368 MDP0000219695 MDP0000294904 MDP0000665342 MDP0000871207 MDP0000266531
MDP0000316586 MDP0000943081 MDP0000269485 MDP0000443362 MDP0000304843 MDP0000289322 MDP0000250138 MDP0000351024 MDP0000399295 MDP0000365521 MDP0000666438 MDP0000312239 MDP0000262749 MDP0000577111 MDP0000202292 MDP0000267752 MDP0000805075 MDP0000259670 MDP0000186139 MDP0000160802 MDP0000881442 MDP0000813278 MDP0000354797 MDP0000321320 MDP0000310981
MDP0000662304 MDP0000149091 MDP0000271480 MDP0000139389 MDP0000273521 MDP0000253666 MDP0000221993 MDP0000214574 MDP0000124536 MDP0000350949 MDP0000397472 MDP0000234295 MDP0000191805 MDP0000024484 MDP0000322294 MDP0000941459 MDP0000435782 MDP0000409354 MDP0000158074 MDP0000131115 MDP0000197534 MDP0000304104 MDP0000456203 MDP0000193819 MDP0000143712
MDP0000525934 MDP0000353698 MDP0000209313 MDP0000214215 MDP0000278283 MDP0000292157 MDP0000235699 MDP0000340616 MDP0000370012 MDP0000176234 MDP0000919119 MDP0000290184 MDP0000291419 MDP0000160181 MDP0000181722 MDP0000123193 MDP0000268241 MDP0000150739 MDP0000212925 MDP0000301623 MDP0000177152 MDP0000808281 MDP0000898446 MDP0000752265 MDP0000162827
MDP0000829196 MDP0000654089 MDP0000159656 MDP0000144488 MDP0000223580 MDP0000158224 MDP0000287227 MDP0000311544 MDP0000129717 MDP0000296741 MDP0000498091 MDP0000320467 MDP0000586400 MDP0000264902 MDP0000280208 MDP0000267462 MDP0000265524 MDP0000319788 MDP0000245379 MDP0000826966 MDP0000168308 MDP0000148577 MDP0000164307 MDP0000803538 MDP0000368635
MDP0000126549 MDP0000265024 MDP0000178302 MDP0000189779 MDP0000314057 MDP0000232410 MDP0000780100 MDP0000029783 MDP0000135469 MDP0000350431 MDP0000277092 MDP0000205850 MDP0000359336 MDP0000655180 MDP0000202281 MDP0000818220 MDP0000727250 MDP0000838506 MDP0000286774 MDP0000181844 MDP0000292904 MDP0000202650 MDP0000787137 MDP0000302319 MDP0000171825
MDP0000297664 MDP0000253525 MDP0000173906 MDP0000249888 MDP0000179301 MDP0000284454 MDP0000282180 MDP0000131012 MDP0000237910 MDP0000308310 MDP0000355694 MDP0000263388 MDP0000255780 MDP0000903122 MDP0000197007 MDP0000232380 MDP0000119148 MDP0000238300 MDP0000381631 MDP0000572633 MDP0000178363 MDP0000353313 MDP0000273447 MDP0000783833 MDP0000304867
MDP0000195633 MDP0000288182 MDP0000697213 MDP0000320124 MDP0000666176 MDP0000318431 MDP0000203303 MDP0000403352 MDP0000171638 MDP0000289041 MDP0000154237 MDP0000779762 MDP0000267894 MDP0000119750 MDP0000148689 MDP0000175796 MDP0000726802 MDP0000233110 MDP0000171922 MDP0000136579 MDP0000620745 MDP0000716991 MDP0000138743 MDP0000803194 MDP0000808437
MDP0000134603 MDP0000824147 MDP0000535194 MDP0000264585 MDP0000632574 MDP0000317550 MDP0000182164 MDP0000210851 MDP0000469526 MDP0000509768 MDP0000322091 MDP0000141137 MDP0000286969 MDP0000197208 MDP0000180849 MDP0000189164 MDP0000370611 MDP0000125856 MDP0000146850 MDP0000542284 MDP0000310007 MDP0000354706 MDP0000852180 MDP0000255394 MDP0000203756
MDP0000320982 MDP0000277215 MDP0000309080 MDP0000254356 MDP0000252873 MDP0000935883 MDP0000262878 MDP0000320202 MDP0000151496 MDP0000879596 MDP0000128517 MDP0000271607 MDP0000929558 MDP0000650046 MDP0000185156 MDP0000829665 MDP0000161661 MDP0000477496 MDP0000893254 MDP0000950559 MDP0000311396 MDP0000125082 MDP0000176956 MDP0000189869 MDP0000167386
MDP0000408971 MDP0000767449 MDP0000615842 MDP0000266956 MDP0000262757 MDP0000832297 MDP0000383422 MDP0000307848 MDP0000310268 MDP0000320462 MDP0000179374 MDP0000494181 MDP0000199810 MDP0000732207 MDP0000167646 MDP0000256926 MDP0000253305 MDP0000166302 MDP0000292188 MDP0000242707 MDP0000252564 MDP0000158939 MDP0000307308 MDP0000807190 MDP0000293923
MDP0000261515 MDP0000199853 MDP0000206667 MDP0000834642 MDP0000281307 MDP0000243554 MDP0000322264 MDP0000243151 MDP0000170221 MDP0000186398 MDP0000139465 MDP0000353529 MDP0000216857 MDP0000154175 MDP0000871533 MDP0000298650 MDP0000182493 MDP0000188242 MDP0000219508 MDP0000305814 MDP0000241587 MDP0000319405 MDP0000673425 MDP0000149916 MDP0000285800
MDP0000122421 MDP0000284256 MDP0000786181 MDP0000249597 MDP0000350646 MDP0000624444 MDP0000220038 MDP0000152184 MDP0000167979 MDP0000550049 MDP0000230300 MDP0000138669 MDP0000834327 MDP0000135047 MDP0000141121 MDP0000239999 MDP0000298407 MDP0000613115 MDP0000126455 MDP0000333404 MDP0000231245 MDP0000253320 MDP0000262630 MDP0000234186 MDP0000709653
MDP0000643943 MDP0000846508 MDP0000224275 MDP0000210404 MDP0000240641 MDP0000211544 MDP0000814694 MDP0000126807 MDP0000344345 MDP0000175487 MDP0000203723 MDP0000365315 MDP0000120847 MDP0000153780 MDP0000349570 MDP0000286184 MDP0000303427 MDP0000155673 MDP0000253618 MDP0000398807 MDP0000220767 MDP0000847124 MDP0000565809 MDP0000773674 MDP0000155151
MDP0000224169 MDP0000881951 MDP0000352702 MDP0000319154 MDP0000136226 MDP0000210785 MDP0000309528 MDP0000335727 MDP0000186482 MDP0000276121 MDP0000566625 MDP0000873928 MDP0000330403 MDP0000189013 MDP0000928291 MDP0000121566 MDP0000928225 MDP0000853421 MDP0000134560 MDP0000267345 MDP0000319171 MDP0000661029 MDP0000462801 MDP0000313452 MDP0000262390
MDP0000180227 MDP0000259520 MDP0000883782 MDP0000073044 MDP0000344798 MDP0000155303 MDP0000301763 MDP0000245037 MDP0000201956 MDP0000197469 MDP0000309314 MDP0000643964 MDP0000276625 MDP0000252629 MDP0000354864 MDP0000220469 MDP0000336256 MDP0000169853 MDP0000258859 MDP0000183299 MDP0000164790 MDP0000273981 MDP0000190524 MDP0000263618 MDP0000253174
MDP0000129394 MDP0000281518 MDP0000927584 MDP0000283399 MDP0000783444 MDP0000352704 MDP0000159395 MDP0000334963 MDP0000130391 MDP0000662534 MDP0000201420 MDP0000294489 MDP0000285868 MDP0000210324 MDP0000719386 MDP0000422862 MDP0000186518 MDP0000289045 MDP0000264124 MDP0000249666 MDP0000292449 MDP0000848588 MDP0000148525 MDP0000682227 MDP0000454420
MDP0000555220 MDP0000203157 MDP0000623806 MDP0000207770 MDP0000255398 MDP0000293898 MDP0000678823 MDP0000238833 MDP0000175549 MDP0000919071 MDP0000418827 MDP0000634006 MDP0000344388 MDP0000291622 MDP0000251259 MDP0000490521 MDP0000653934 MDP0000212459 MDP0000318276 MDP0000550529 MDP0000355032 MDP0000119162 MDP0000129082 MDP0000292484 MDP0000125317
MDP0000159765 MDP0000938922 MDP0000860310 MDP0000177991 MDP0000230346 MDP0000276283 MDP0000237114 MDP0000128281 MDP0000467732 MDP0000222217 MDP0000386960 MDP0000145572 MDP0000148215 MDP0000178483 MDP0000413728 MDP0000671495 MDP0000123291 MDP0000319500 MDP0000822395 MDP0000132527 MDP0000054764 MDP0000149730 MDP0000137327 MDP0000578458 MDP0000631736
MDP0000523159 MDP0000130727 MDP0000133918 MDP0000775016 MDP0000907700 MDP0000187287 MDP0000264325 MDP0000518327 MDP0000648644 MDP0000733399 MDP0000607144 MDP0000647373 MDP0000262065 MDP0000773485 MDP0000150050 MDP0000138643 MDP0000189807 MDP0000120995 MDP0000787701 MDP0000187617 MDP0000441891 MDP0000253236 MDP0000343575 MDP0000337497 MDP0000597542
MDP0000363425 MDP0000442780 MDP0000134469 MDP0000142237 MDP0000124716 MDP0000123611 MDP0000707508 MDP0000812430 MDP0000359924 MDP0000555456 MDP0000261482 MDP0000231490 MDP0000321879 MDP0000374487 MDP0000155578 MDP0000124502 MDP0000276134 MDP0000118779 MDP0000286664 MDP0000181160 MDP0000713042 MDP0000651334 MDP0000941598 MDP0000309644 MDP0000266770
MDP0000669809 MDP0000170635 MDP0000302151 MDP0000249561 MDP0000288274 MDP0000341587 MDP0000209764 MDP0000909996 MDP0000277077 MDP0000204804 MDP0000878750 MDP0000846032 MDP0000611335 MDP0000381662 MDP0000266169 MDP0000188626 MDP0000319404 MDP0000278941 MDP0000148763 MDP0000298325 MDP0000351118 MDP0000182372 MDP0000617187 MDP0000269570 MDP0000148855
MDP0000354006 MDP0000605874 MDP0000163007 MDP0000210267 MDP0000130808 MDP0000127150 MDP0000783824 MDP0000177806 MDP0000205684 MDP0000139055 MDP0000180676 MDP0000292136 MDP0000215152 MDP0000482907 MDP0000716102 MDP0000149176 MDP0000119584 MDP0000270459 MDP0000247715 MDP0000251832 MDP0000135529 MDP0000316698 MDP0000809640 MDP0000322963 MDP0000123645
MDP0000319266 MDP0000168773 MDP0000615202 MDP0000232600 MDP0000825978 MDP0000141494 MDP0000144776 MDP0000306176 MDP0000507227 MDP0000422690 MDP0000753318 MDP0000352658 MDP0000164342 MDP0000252504 MDP0000135917 MDP0000212045 MDP0000132329 MDP0000269907 MDP0000728095 MDP0000413447 MDP0000341472 MDP0000229894 MDP0000136380 MDP0000772040 MDP0000195089
MDP0000020317 MDP0000706757 MDP0000225463 MDP0000149942 MDP0000359751 MDP0000171744 MDP0000206446 MDP0000384450 MDP0000715451 MDP0000151471 MDP0000202904 MDP0000763506 MDP0000873376 MDP0000320742 MDP0000289008 MDP0000294006 MDP0000320910 MDP0000333349 MDP0000388292 MDP0000195285 MDP0000134495 MDP0000308446 MDP0000217213 MDP0000201966 MDP0000261711
MDP0000206618 MDP0000143677 MDP0000293231 MDP0000199956 MDP0000262046 MDP0000305861 MDP0000302772 MDP0000195071 MDP0000422421 MDP0000819881 MDP0000906277 MDP0000209890 MDP0000132758 MDP0000162579 MDP0000829170 MDP0000813996 MDP0000196332 MDP0000132833 MDP0000235973 MDP0000503736 MDP0000683535 MDP0000142398 MDP0000223447 MDP0000232681 MDP0000865739
MDP0000234006 MDP0000890206 MDP0000322725 MDP0000138972 MDP0000158447 MDP0000460602 MDP0000315496 MDP0000781460 MDP0000655330 MDP0000781314 MDP0000657132 MDP0000417190 MDP0000906924 MDP0000213908 MDP0000555986 MDP0000146837 MDP0000284104 MDP0000166312 MDP0000206775 MDP0000235548 MDP0000250214 MDP0000551048 MDP0000178746 MDP0000915616 MDP0000141427
MDP0000335059 MDP0000136075 MDP0000167253 MDP0000205529 MDP0000293066 MDP0000128658 MDP0000200075 MDP0000674719 MDP0000773006 MDP0000302320 MDP0000603020 MDP0000285326 MDP0000852479 MDP0000392114 MDP0000204390 MDP0000909874 MDP0000220273 MDP0000134261 MDP0000581063 MDP0000787842 MDP0000512999 MDP0000446053 MDP0000810732 MDP0000743459 MDP0000250515
MDP0000262738 MDP0000234834 MDP0000300321 MDP0000126771 MDP0000582438 MDP0000154198 MDP0000141773 MDP0000192387 MDP0000182957 MDP0000511675 MDP0000603399 MDP0000242097 MDP0000168342 MDP0000755899 MDP0000162677 MDP0000375982 MDP0000916486 MDP0000314370 MDP0000137006 MDP0000231999 MDP0000256775 MDP0000261528 MDP0000422409 MDP0000430706 MDP0000179895
MDP0000352750 MDP0000144073 MDP0000913740 MDP0000675460 MDP0000258197 MDP0000122020 MDP0000128016 MDP0000201910 MDP0000530919 MDP0000263569 MDP0000852549 MDP0000150952 MDP0000731166 MDP0000628197 MDP0000279281 MDP0000253631 MDP0000181061 MDP0000136977 MDP0000251164 MDP0000246502 MDP0000304131 MDP0000130647 MDP0000158229 MDP0000748479 MDP0000282838
MDP0000125658 MDP0000632731 MDP0000436006 MDP0000203499 MDP0000125882 MDP0000313984 MDP0000251180 MDP0000209007 MDP0000473154 MDP0000239950 MDP0000146797 MDP0000284842 MDP0000321077 MDP0000260541 MDP0000533067 MDP0000933146 MDP0000270046 MDP0000183758 MDP0000628479 MDP0000358311 MDP0000147066 MDP0000201559 MDP0000244591 MDP0000481698 MDP0000234013
MDP0000206993 MDP0000845065 MDP0000922840 MDP0000157870 MDP0000299025 MDP0000607749 MDP0000198797 MDP0000181742 MDP0000423907 MDP0000478699 MDP0000827347 MDP0000303022 MDP0000470688 MDP0000233123 MDP0000159111 MDP0000264260 MDP0000779091 MDP0000155610 MDP0000713248 MDP0000337774 MDP0000131079 MDP0000839291 MDP0000167937 MDP0000318923 MDP0000273966
MDP0000566902 MDP0000282177 MDP0000262802 MDP0000284209 MDP0000128682 MDP0000132440 MDP0000232807 MDP0000274628 MDP0000150801 MDP0000485736 MDP0000204698 MDP0000124963 MDP0000139500 MDP0000156145 MDP0000904458 MDP0000252378 MDP0000907447 MDP0000119385 MDP0000145993 MDP0000088428 MDP0000928736 MDP0000282839 MDP0000244675 MDP0000217211 MDP0000151973
MDP0000233952 MDP0000217869 MDP0000541305 MDP0000282752 MDP0000845331 MDP0000248063 MDP0000397164 MDP0000165521 MDP0000122060 MDP0000129882 MDP0000256282 MDP0000173463 MDP0000271349 MDP0000234851 MDP0000265328 MDP0000129817 MDP0000887072 MDP0000235688 MDP0000275765 MDP0000921165 MDP0000348422 MDP0000515652 MDP0000580900 MDP0000211636 MDP0000249917
MDP0000595477 MDP0000174930 MDP0000302778 MDP0000039653 MDP0000910651 MDP0000832246 MDP0000255385 MDP0000163798 MDP0000901201 MDP0000172051 MDP0000166683 MDP0000191904 MDP0000177272 MDP0000167870 MDP0000130574 MDP0000368108 MDP0000268332 MDP0000174999 MDP0000171121 MDP0000252393 MDP0000193828 MDP0000179725 MDP0000522009 MDP0000573665 MDP0000171695
MDP0000261323 MDP0000760376 MDP0000312258 MDP0000360515 MDP0000150630 MDP0000708034 MDP0000912839 MDP0000169841 MDP0000262005 MDP0000261946 MDP0000193584 MDP0000436206 MDP0000230709 MDP0000242635 MDP0000537221 MDP0000174656 MDP0000885728 MDP0000210966 MDP0000292343 MDP0000137993 MDP0000775972 MDP0000463739 MDP0000172773 MDP0000356050 MDP0000157380
MDP0000382821 MDP0000906732 MDP0000149416 MDP0000220414 MDP0000299504 MDP0000548204 MDP0000138489 MDP0000359816 MDP0000291743 MDP0000256587 MDP0000320489 MDP0000213543 MDP0000225033 MDP0000275168 MDP0000396119 MDP0000139230 MDP0000670560 MDP0000470095 MDP0000175359 MDP0000308112 MDP0000926379 MDP0000218609 MDP0000229275 MDP0000399671 MDP0000917143
MDP0000377836 MDP0000273254 MDP0000167639 MDP0000794831 MDP0000587638 MDP0000952041 MDP0000129346 MDP0000150086 MDP0000297900 MDP0000333431 MDP0000836961 MDP0000250406 MDP0000257331 MDP0000915989 MDP0000418846 MDP0000185641 MDP0000601017 MDP0000672731 MDP0000791143 MDP0000244441 MDP0000360635 MDP0000181572 MDP0000160247 MDP0000258035 MDP0000144508
MDP0000163119 MDP0000248540 MDP0000187052 MDP0000194779 MDP0000277883 MDP0000281935 MDP0000235734 MDP0000228370 MDP0000318683 MDP0000217227 MDP0000119209 MDP0000599121 MDP0000706975 MDP0000282814 MDP0000204043 MDP0000225637 MDP0000333217 MDP0000671723 MDP0000322056 MDP0000204791 MDP0000937252 MDP0000231156 MDP0000307033 MDP0000259468 MDP0000385086
MDP0000761102 MDP0000299891 MDP0000512470 MDP0000135637 MDP0000356161 MDP0000126738 MDP0000122497 MDP0000319344 MDP0000271088 MDP0000266765 MDP0000348299 MDP0000363789 MDP0000636927 MDP0000310842 MDP0000268567 MDP0000223440 MDP0000668785 MDP0000166320 MDP0000924890 MDP0000171465 MDP0000222113 MDP0000179620 MDP0000238214 MDP0000376704 MDP0000272838
MDP0000565880 MDP0000123379 MDP0000485243 MDP0000253628 MDP0000233619 MDP0000153205 MDP0000304448 MDP0000667088 MDP0000194613 MDP0000220519 MDP0000815292 MDP0000155376 MDP0000195909 MDP0000262007 MDP0000214237 MDP0000351809 MDP0000264750 MDP0000144116 MDP0000258901 MDP0000373002 MDP0000244241 MDP0000921179 MDP0000285780 MDP0000427251 MDP0000136132
MDP0000137634 MDP0000145499 MDP0000321440 MDP0000760767 MDP0000303666 MDP0000218481 MDP0000179650 MDP0000660087 MDP0000121258 MDP0000599317 MDP0000183737 MDP0000190623 MDP0000318040 MDP0000507913 MDP0000154753 MDP0000295604 MDP0000818115 MDP0000229742 MDP0000262105 MDP0000258063 MDP0000333317 MDP0000135108 MDP0000679993 MDP0000723762 MDP0000205220
MDP0000856971 MDP0000772017 MDP0000667723 MDP0000323291 MDP0000176602 MDP0000124883 MDP0000311504 MDP0000197455 MDP0000135159 MDP0000121763 MDP0000127431 MDP0000325919 MDP0000165936 MDP0000279733 MDP0000281965 MDP0000184606 MDP0000782908 MDP0000221602 MDP0000215621 MDP0000241688 MDP0000207981 MDP0000168974 MDP0000156617 MDP0000897962 MDP0000143962
MDP0000332786 MDP0000277388 MDP0000269467 MDP0000636177 MDP0000321974 MDP0000325611 MDP0000232292 MDP0000324641 MDP0000195716 MDP0000911003 MDP0000281608 MDP0000207192 MDP0000580803 MDP0000724725 MDP0000231034 MDP0000325482 MDP0000899508 MDP0000242384 MDP0000564897 MDP0000258298 MDP0000542322 MDP0000160980 MDP0000324991 MDP0000320348 MDP0000245569
MDP0000181802 MDP0000153068 MDP0000237978 MDP0000333903 MDP0000392193 MDP0000293156 MDP0000310915 MDP0000680997 MDP0000609470 MDP0000880912 MDP0000195872 MDP0000577455 MDP0000852165 MDP0000158257 MDP0000873893 MDP0000392043 MDP0000320243 MDP0000198879 MDP0000194870 MDP0000606008 MDP0000451172 MDP0000299324 MDP0000233325 MDP0000651595 MDP0000259584
MDP0000231182 MDP0000624364 MDP0000869770 MDP0000813267 MDP0000289153 MDP0000216481 MDP0000359072 MDP0000319787 MDP0000795322 MDP0000351376 MDP0000146675 MDP0000246198 MDP0000259314 MDP0000249299 MDP0000233448 MDP0000657055 MDP0000748669 MDP0000256514 MDP0000743939 MDP0000362929 MDP0000255048 MDP0000230223 MDP0000207520 MDP0000183314 MDP0000239958
MDP0000181157 MDP0000259770 MDP0000450601 MDP0000256566 MDP0000172006 MDP0000192489 MDP0000318390 MDP0000534175 MDP0000719709 MDP0000478473 MDP0000152045 MDP0000264138 MDP0000934866 MDP0000885737 MDP0000072427 MDP0000206954 MDP0000243965 MDP0000121416 MDP0000949258 MDP0000169185 MDP0000882683 MDP0000696109 MDP0000243194 MDP0000134658 MDP0000463719
MDP0000248174 MDP0000755653 MDP0000286471 MDP0000455477 MDP0000886675 MDP0000225842 MDP0000528111 MDP0000354260 MDP0000217846 MDP0000879669 MDP0000322073 MDP0000138216 MDP0000161027 MDP0000939414 MDP0000250518 MDP0000455885 MDP0000164687 MDP0000325376 MDP0000919264 MDP0000321759 MDP0000312896 MDP0000586116 MDP0000312246 MDP0000172936 MDP0000198048
MDP0000174352 MDP0000211617 MDP0000601420 MDP0000906542 MDP0000404706 MDP0000356678 MDP0000183174 MDP0000285775 MDP0000263330 MDP0000253540 MDP0000794927 MDP0000272492 MDP0000757833 MDP0000190586 MDP0000278046 MDP0000796596 MDP0000865032 MDP0000152538 MDP0000127501 MDP0000836170 MDP0000643975 MDP0000644111 MDP0000168778 MDP0000579770 MDP0000256697
MDP0000250651 MDP0000836711 MDP0000906703 MDP0000267283 MDP0000804605 MDP0000761538 MDP0000199864 MDP0000282733 MDP0000194060 MDP0000641729 MDP0000614535 MDP0000527046 MDP0000321679 MDP0000520923 MDP0000223771 MDP0000362244 MDP0000403797 MDP0000722337 MDP0000855903 MDP0000347837 MDP0000438931 MDP0000739471 MDP0000319433 MDP0000441166 MDP0000263180
MDP0000199266 MDP0000280908 MDP0000252965 MDP0000231315 MDP0000918913 MDP0000173036 MDP0000297787 MDP0000121265 MDP0000244014 MDP0000171929 MDP0000234431 MDP0000425135 MDP0000477768 MDP0000832385 MDP0000150878 MDP0000338282 MDP0000151526 MDP0000166902 MDP0000204616 MDP0000188021 MDP0000729108 MDP0000120462 MDP0000080407 MDP0000199179 MDP0000207322
MDP0000670186 MDP0000148338 MDP0000295675 MDP0000121295 MDP0000272079 MDP0000343460 MDP0000318244 MDP0000134259 MDP0000133920 MDP0000152621 MDP0000475729 MDP0000877580 MDP0000202140 MDP0000307665 MDP0000137301 MDP0000176510 MDP0000150861 MDP0000746482 MDP0000036030 MDP0000211173 MDP0000291284 MDP0000130657 MDP0000338394 MDP0000138715 MDP0000283081
MDP0000478769 MDP0000216227 MDP0000347726 MDP0000543718 MDP0000699237 MDP0000194047 MDP0000306339 MDP0000184935 MDP0000151581 MDP0000254297 MDP0000183089 MDP0000798830 MDP0000320418 MDP0000866236 MDP0000212717 MDP0000126710 MDP0000688638 MDP0000501473 MDP0000784745 MDP0000943140 MDP0000311798 MDP0000204956 MDP0000155675 MDP0000067045 MDP0000132623
MDP0000257390 MDP0000913269 MDP0000189647 MDP0000147302 MDP0000177339 MDP0000286043 MDP0000188392 MDP0000124774 MDP0000241792 MDP0000169207 MDP0000496435 MDP0000417211 MDP0000709648 MDP0000545310 MDP0000178582 MDP0000310200 MDP0000934901 MDP0000687034 MDP0000198933 MDP0000665685 MDP0000313214 MDP0000242900 MDP0000198701 MDP0000147872 MDP0000213424
MDP0000123505 MDP0000376721 MDP0000298811 MDP0000181608 MDP0000133746 MDP0000549961 MDP0000731753 MDP0000306147 MDP0000257790 MDP0000173587 MDP0000303763 MDP0000388537 MDP0000313594 MDP0000142103 MDP0000294660 MDP0000232050 MDP0000276311 MDP0000437717 MDP0000249348 MDP0000186872 MDP0000697527 MDP0000311125 MDP0000734600 MDP0000164976 MDP0000854432
MDP0000686466 MDP0000200406 MDP0000148261 MDP0000232884 MDP0000547434 MDP0000153773 MDP0000175834 MDP0000320870 MDP0000207079 MDP0000885462 MDP0000193748 MDP0000766592 MDP0000158169 MDP0000307465 MDP0000406862 MDP0000857733 MDP0000296244 MDP0000125135 MDP0000238469 MDP0000218814 MDP0000302604 MDP0000196182 MDP0000156477 MDP0000521048 MDP0000542350
MDP0000312449 MDP0000585511 MDP0000300402 MDP0000222936 MDP0000261000 MDP0000322034 MDP0000345553 MDP0000180743 MDP0000320360 MDP0000227882 MDP0000376155 MDP0000751477 MDP0000338365 MDP0000132671 MDP0000873233 MDP0000573591 MDP0000279645 MDP0000175621 MDP0000903481 MDP0000869140 MDP0000886327 MDP0000688873 MDP0000876826 MDP0000925092 MDP0000290859
MDP0000310834 MDP0000523010 MDP0000311232 MDP0000208850 MDP0000244536 MDP0000234477 MDP0000935660 MDP0000218305 MDP0000270789 MDP0000263704 MDP0000290457 MDP0000151457 MDP0000124243 MDP0000222503 MDP0000410663 MDP0000094843 MDP0000292868 MDP0000233321 MDP0000397638 MDP0000177097 MDP0000135062 MDP0000199273 MDP0000271968 MDP0000128108 MDP0000175821
MDP0000170822 MDP0000169473 MDP0000173545 MDP0000243888 MDP0000522996 MDP0000932407 MDP0000611654 MDP0000269872 MDP0000160390 MDP0000271048 MDP0000863792 MDP0000243069 MDP0000063945 MDP0000357057 MDP0000372904 MDP0000834570 MDP0000176633 MDP0000143861 MDP0000307358 MDP0000139805 MDP0000151195 MDP0000376042 MDP0000282806 MDP0000336518 MDP0000232717
MDP0000140229 MDP0000150079 MDP0000162845 MDP0000193576 MDP0000304278 MDP0000713234 MDP0000160029 MDP0000137907 MDP0000293207 MDP0000306020 MDP0000133570 MDP0000232208 MDP0000192653 MDP0000228328 MDP0000321949 MDP0000619284 MDP0000768530 MDP0000155055 MDP0000329654 MDP0000127715 MDP0000142397 MDP0000258950 MDP0000217837 MDP0000275314 MDP0000252536
MDP0000437276 MDP0000136096 MDP0000208152 MDP0000646610 MDP0000318530 MDP0000170286 MDP0000155222 MDP0000258871 MDP0000294789 MDP0000652797 MDP0000252486 MDP0000122624 MDP0000193834 MDP0000284245 MDP0000284467 MDP0000686562 MDP0000149049 MDP0000223038 MDP0000316069 MDP0000289545 MDP0000233857 MDP0000140212 MDP0000275412 MDP0000844367 MDP0000200378
MDP0000200132 MDP0000319629 MDP0000685420 MDP0000512591 MDP0000189047 MDP0000537360 MDP0000148531 MDP0000270116 MDP0000144115 MDP0000428281 MDP0000120147 MDP0000755770 MDP0000186547 MDP0000248635 MDP0000166536 MDP0000162018 MDP0000283840 MDP0000924199 MDP0000219877 MDP0000221379 MDP0000562502 MDP0000309051 MDP0000307975 MDP0000271057 MDP0000250047
MDP0000178508 MDP0000570588 MDP0000889472 MDP0000384932 MDP0000245391 MDP0000295886 MDP0000617779 MDP0000255626 MDP0000743142 MDP0000424254 MDP0000172931 MDP0000249006 MDP0000310835 MDP0000177780 MDP0000283180 MDP0000193127 MDP0000130509 MDP0000224606 MDP0000124415 MDP0000183427 MDP0000419196 MDP0000231210 MDP0000505247 MDP0000569169 MDP0000214880
MDP0000123680 MDP0000769493 MDP0000351818 MDP0000936075 MDP0000180588 MDP0000317163 MDP0000350579 MDP0000666771 MDP0000485895 MDP0000506038 MDP0000291809 MDP0000309227 MDP0000249083 MDP0000219778 MDP0000698835 MDP0000302554 MDP0000199411 MDP0000300385 MDP0000594765 MDP0000686610 MDP0000192271 MDP0000328147 MDP0000313024 MDP0000286673 MDP0000299785
MDP0000330738 MDP0000329942 MDP0000256819 MDP0000180376 MDP0000224327 MDP0000273290 MDP0000288324 MDP0000309369 MDP0000218859 MDP0000933329 MDP0000201389 MDP0000167228 MDP0000320380 MDP0000282274 MDP0000255437 MDP0000246036 MDP0000225663 MDP0000901478 MDP0000648338 MDP0000635448 MDP0000466353 MDP0000253212 MDP0000668130 MDP0000775625 MDP0000522954
MDP0000264186 MDP0000283174 MDP0000182782 MDP0000273495 MDP0000785932 MDP0000289075 MDP0000305146 MDP0000278110 MDP0000909179 MDP0000453716 MDP0000334150 MDP0000645274 MDP0000167597 MDP0000354716 MDP0000482420 MDP0000466497 MDP0000146703 MDP0000074103 MDP0000429896 MDP0000870496 MDP0000248312 MDP0000202780 MDP0000128357 MDP0000348473 MDP0000125709
MDP0000191710 MDP0000151824 MDP0000146017 MDP0000228799 MDP0000302490 MDP0000201093 MDP0000681572 MDP0000656802 MDP0000738476 MDP0000563659 MDP0000179288 MDP0000205928 MDP0000179442 MDP0000213126 MDP0000271360 MDP0000223082 MDP0000169044 MDP0000247863 MDP0000914572 MDP0000293903 MDP0000702717 MDP0000266652 MDP0000355421 MDP0000228070 MDP0000270126
MDP0000197430 MDP0000305874 MDP0000310231 MDP0000295093 MDP0000278259 MDP0000889498 MDP0000917280 MDP0000276351 MDP0000127646 MDP0000303610 MDP0000265765 MDP0000118988 MDP0000793160 MDP0000642257 MDP0000290747 MDP0000132263 MDP0000122842 MDP0000752795 MDP0000719421 MDP0000304668 MDP0000149030 MDP0000240415 MDP0000292490 MDP0000212933 MDP0000222379
MDP0000597773 MDP0000445821 MDP0000318455 MDP0000184625 MDP0000293051 MDP0000146581 MDP0000212442 MDP0000187518 MDP0000133105 MDP0000321267 MDP0000126483 MDP0000281701 MDP0000183229 MDP0000130995 MDP0000135720 MDP0000280609 MDP0000298577 MDP0000124316 MDP0000223092 MDP0000223511 MDP0000289413 MDP0000286691 MDP0000950363 MDP0000361828 MDP0000294642
MDP0000132030 MDP0000193975 MDP0000206482 MDP0000215896 MDP0000945764 MDP0000298601 MDP0000771803 MDP0000203948 MDP0000573936 MDP0000789285 MDP0000276109 MDP0000226734 MDP0000232607 MDP0000566057 MDP0000128887 MDP0000915350 MDP0000319569 MDP0000241347 MDP0000690229 MDP0000209761 MDP0000944576 MDP0000319195 MDP0000773444 MDP0000452499 MDP0000949412
MDP0000254208 MDP0000071829 MDP0000147309 MDP0000318994 MDP0000175141 MDP0000145990 MDP0000120221 MDP0000313171 MDP0000218282 MDP0000351383 MDP0000270108 MDP0000150199 MDP0000152140 MDP0000559205 MDP0000250455 MDP0000481989 MDP0000204875 MDP0000317322 MDP0000185925 MDP0000221977 MDP0000309977 MDP0000283101 MDP0000604762 MDP0000285336 MDP0000242048
MDP0000361246 MDP0000195309 MDP0000297918 MDP0000236723 MDP0000226971 MDP0000230078 MDP0000739927 MDP0000222006 MDP0000603932 MDP0000309705 MDP0000538331 MDP0000158598 MDP0000205641 MDP0000287357 MDP0000127291 MDP0000231582 MDP0000262453 MDP0000851677 MDP0000303994 MDP0000793407 MDP0000829083 MDP0000314806 MDP0000163485 MDP0000550121 MDP0000265609
MDP0000243798 MDP0000177612 MDP0000264889 MDP0000291621
